A KEGG organism pathway
Organism: Vagococcus intermedius (Prokaryotes > Bacteria > Bacilli > Vagococcus)
Projected from a reference pathway through KEGG orthologs, so not all of it need apply to this organism.

Reaction sequence 1:
1. L-Glutamine => Carbamoyl phosphate. 2 ATP + L-Glutamine + HCO3- + H2O <=> 2 ADP + Orthophosphate + L-Glutamate + Carbamoyl phosphate (R00575, EC 6.3.5.5). Catalysed by carbamoyl-phosphate synthase large subunit: carB (OL234_06425); carbamoyl-phosphate synthase small subunit: OL234_06430.
2. Carbamoyl phosphate => N-Carbamoyl-L-aspartate. Carbamoyl phosphate + L-Aspartate <=> Orthophosphate + N-Carbamoyl-L-aspartate (R01397, EC 2.1.3.2). Catalysed by aspartate carbamoyltransferase catalytic subunit: OL234_06440.
3. N-Carbamoyl-L-aspartate <=> (S)-Dihydroorotate. (S)-Dihydroorotate + H2O <=> N-Carbamoyl-L-aspartate (R01993, EC 3.5.2.3). Catalysed by dihydroorotase: OL234_06435, OL234_07670.
4. (S)-Dihydroorotate <=> Orotate. (S)-Dihydroorotate + NAD+ <=> Orotate + H+ + NADH (R01869, EC 1.3.1.14). Catalysed by dihydroorotate dehydrogenase electron transfer subunit: OL234_06420; dihydroorotate dehydrogenase (NAD+) catalytic subunit: OL234_06415.
5. Orotate + 5-Phospho-alpha-D-ribose 1-diphosphate <=> Orotidine 5'-phosphate. Orotidine 5'-phosphate + Diphosphate <=> Orotate + 5-Phospho-alpha-D-ribose 1-diphosphate (R01870, EC 2.4.2.10). Catalysed by orotate phosphoribosyltransferase: pyrE (OL234_06405).
6. Orotidine 5'-phosphate => UMP. Orotidine 5'-phosphate <=> UMP + CO2 (R00965, EC 4.1.1.23). Catalysed by orotidine-5'-phosphate decarboxylase: pyrF (OL234_06410).

Reaction sequence 2 (genes listed for only part of it):
1. UDP => dUDP. dUDP + Thioredoxin disulfide + H2O <=> Thioredoxin + UDP (R02018, EC 1.17.4.1). Catalysed by ribonucleoside-diphosphate reductase alpha chain: nrdE (OL234_01190); ribonucleoside-diphosphate reductase beta chain: nrdF (OL234_01185).
2. dUDP <=> dUTP. Reaction R02331. No gene is listed for this step.
3. dUTP => dUMP. dUTP + H2O <=> dUMP + Diphosphate (R02100, EC 3.6.1.23). Catalysed by dUTP diphosphatase: OL234_09570.
4. dUMP => dTMP. dUMP + 5,10-Methylenetetrahydrofolate <=> Dihydrofolate + dTMP (R02101, EC 2.1.1.45). Catalysed by thymidylate synthase: OL234_05080.
5. dTMP => dTDP. ATP + dTMP <=> ADP + dTDP (R02094, EC 2.7.4.9). Catalysed by dTMP kinase: tmk (OL234_07715).
6. dTDP <=> dTTP. Reaction R02093. No gene is listed for this step.

Further reactions:
UMP <=> UDP. ATP + UMP <=> ADP + UDP (R00158, EC 2.7.4.22). Catalysed by uridylate kinase: pyrH (OL234_07190).
Uracil => UMP. UMP + Diphosphate <=> Uracil + 5-Phospho-alpha-D-ribose 1-diphosphate (R00966, EC 2.4.2.9). Catalysed by uracil phosphoribosyltransferase: upp (OL234_08260); pyrimidine operon attenuation protein / uracil phosphoribosyltransferase: pyrR (OL234_06450).
UMP => Uridine. UMP + H2O <=> Uridine + Orthophosphate (R00963, EC 3.1.3.5). Catalysed by 5'-nucleotidase: OL234_04910.
Uridine => UMP. ATP + Uridine <=> ADP + UMP (R00964, EC 2.7.1.48). Catalysed by uridine kinase: udk (OL234_09755).
Uridine => UMP. UTP + Uridine <=> UDP + UMP (R00967). Catalysed by uridine kinase: udk.
Uridine => UMP. GTP + Uridine <=> GDP + UMP (R00968, EC 2.7.1.48). Catalysed by uridine kinase: udk.
Uridine => UMP. ITP + Uridine <=> IDP + UMP (R00970). Catalysed by uridine kinase: udk.
Uridine => Uracil. Uridine + H2O <=> Uracil + D-Ribose (R01080, EC 3.2.2.3). Catalysed by inosine/uridine nucleosidase: OL234_06190.
Uridine <=> Uracil. Uridine + Orthophosphate <=> Uracil + alpha-D-Ribose 1-phosphate (R01876, EC 2.4.2.2). Catalysed by pyrimidine-nucleoside phosphorylase: OL234_00120.
Uridine => UMP. dGTP + Uridine <=> dGDP + UMP (R01880). Catalysed by uridine kinase: udk.
Uridine => UMP. dTTP + Uridine <=> dTDP + UMP (R02097). Catalysed by uridine kinase: udk.
Uridine => UMP. dCTP + Uridine <=> dCDP + UMP (R02327). Catalysed by uridine kinase: udk.
Uridine => UMP. dUTP + Uridine <=> dUDP + UMP (R02332). Catalysed by uridine kinase: udk.
dUMP => dUDP. ATP + dUMP <=> ADP + dUDP (R02098, EC 2.7.4.9). Catalysed by dTMP kinase: tmk.
dUMP => Deoxyuridine. dUMP + H2O <=> Deoxyuridine + Orthophosphate (R02102, EC 3.1.3.5). Catalysed by 5'-nucleotidase: OL234_04910.
Deoxyuridine => dUMP. ATP + Deoxyuridine <=> ADP + dUMP (R02099, EC 2.7.1.21). Catalysed by thymidine kinase: OL234_08285.
Deoxyuridine <=> Uracil. Deoxyuridine + Orthophosphate <=> Uracil + 2-Deoxy-D-ribose 1-phosphate (R02484, EC 2.4.2.2). Catalysed by pyrimidine-nucleoside phosphorylase: OL234_00120.
dTMP => Thymidine. dTMP + H2O <=> Thymidine + Orthophosphate (R01569, EC 3.1.3.5). Catalysed by 5'-nucleotidase: OL234_04910.
Thymidine => dTMP. ATP + Thymidine <=> ADP + dTMP (R01567, EC 2.7.1.21). Catalysed by thymidine kinase: OL234_08285.
Thymidine <=> Thymine + 2-Deoxy-D-ribose 1-phosphate. Thymidine + Orthophosphate <=> Thymine + 2-Deoxy-D-ribose 1-phosphate (R01570, EC 2.4.2.2). Catalysed by pyrimidine-nucleoside phosphorylase: OL234_00120.
dTTP => dTMP. dTTP + H2O <=> dTMP + Diphosphate (R11323, EC 3.6.1.-). Catalysed by nucleoside triphosphate pyrophosphatase: OL234_00540.
UTP => UMP. UTP + H2O <=> UMP + Diphosphate (R00662, EC 3.6.1.-). Catalysed by nucleoside triphosphate pyrophosphatase: OL234_00540.
UTP => dUTP. UTP + Formate <=> dUTP + CO2 + H2O (R11635, EC 1.1.98.6). Catalysed by ribonucleoside-triphosphate reductase (formate): nrdD (OL234_01090).
CTP => CMP. CTP + H2O <=> CMP + Diphosphate (R00515, EC 3.6.1.-). Catalysed by nucleoside triphosphate pyrophosphatase: OL234_00540.
Cytosine <=> Cytidine. Cytidine + Orthophosphate <=> Cytosine + alpha-D-Ribose 1-phosphate (R02296, EC 2.4.2.2). Catalysed by pyrimidine-nucleoside phosphorylase: OL234_00120.
Cytidine => CMP. ATP + Cytidine <=> ADP + CMP (R00513, EC 2.7.1.48). Catalysed by uridine kinase: udk.
CMP => Cytidine. CMP + H2O <=> Cytidine + Orthophosphate (R00511, EC 3.1.3.5). Catalysed by 5'-nucleotidase: OL234_04910.
Cytidine => CMP. UTP + Cytidine <=> UDP + CMP (R00516). Catalysed by uridine kinase: udk.
CMP <=> CDP. ATP + CMP <=> ADP + CDP (R00512, EC 2.7.4.25). Catalysed by CMP/dCMP kinase: cmk (OL234_05030).
CDP => dCDP. dCDP + Thioredoxin disulfide + H2O <=> Thioredoxin + CDP (R02024, EC 1.17.4.1). Catalysed by ribonucleoside-diphosphate reductase alpha chain: nrdE; ribonucleoside-diphosphate reductase beta chain: nrdF.
dCMP => dUMP. dCMP + H2O <=> dUMP + Ammonia (R01663, EC 3.5.4.12). Catalysed by dCMP deaminase: OL234_08155.
dCMP => Deoxycytidine. dCMP + H2O <=> Deoxycytidine + Orthophosphate (R01664, EC 3.1.3.5). Catalysed by 5'-nucleotidase: OL234_04910.
dCMP <=> dCDP. ATP + dCMP <=> ADP + dCDP (R01665, EC 2.7.4.25). Catalysed by CMP/dCMP kinase: cmk.
Deoxycytidine => Deoxyuridine. Deoxycytidine + H2O <=> Deoxyuridine + Ammonia (R02485, EC 3.5.4.5). Catalysed by cytidine deaminase: OL234_00130.
Cytidine => CMP. GTP + Cytidine <=> GDP + CMP (R00517, EC 2.7.1.48). Catalysed by uridine kinase: udk.
Cytidine => CMP. dATP + Cytidine <=> dADP + CMP (R01548). Catalysed by uridine kinase: udk.
Cytidine => Uridine. Cytidine + H2O <=> Uridine + Ammonia (R01878, EC 3.5.4.5). Catalysed by cytidine deaminase: OL234_00130.
Cytidine => CMP. dGTP + Cytidine <=> dGDP + CMP (R02091). Catalysed by uridine kinase: udk.
Cytidine => CMP. dCTP + Cytidine <=> dCDP + CMP (R02371). Catalysed by uridine kinase: udk.
Cytidine => CMP. dUTP + Cytidine <=> dUDP + CMP (R02372). Catalysed by uridine kinase: udk.
CTP => dCTP. CTP + Formate <=> dCTP + CO2 + H2O (R11636, EC 1.1.98.6). Catalysed by ribonucleoside-triphosphate reductase (formate): nrdD.
2',3'-Cyclic UMP => 3'-UMP. 2',3'-Cyclic UMP + H2O <=> 3'-UMP (R03538, EC 3.1.4.16). Catalysed by 2',3'-cyclic-nucleotide 2'-phosphodiesterase: OL234_00520.
2',3'-Cyclic CMP => 3'-CMP. 2',3'-Cyclic CMP + H2O <=> 3'-CMP (R03929, EC 3.1.4.16). Catalysed by 2',3'-cyclic-nucleotide 2'-phosphodiesterase: OL234_00520.

Name of this pathway: Pyrimidine metabolism - Vagococcus intermedius
KEGG pathway vie00240
Class: Metabolism > Nucleotide metabolism
